A KEGG organism pathway
Organism: Enterobacter quasiroggenkampii (Prokaryotes > Bacteria > Enterobacteria > Enterobacter)
Derived from the reference map by orthology, which does not show that the pathway is active here.

## Reactions
* D-Glucose 1-phosphate => dTDP-glucose. dTTP + D-Glucose 1-phosphate <=> Diphosphate + dTDP-glucose (R02328, EC 2.7.7.24). Catalysed by glucose-1-phosphate thymidylyltransferase: rfbA (OM418_14285).
* dTDP-glucose => dTDP-4-oxo-6-deoxy-D-glucose. dTDP-glucose <=> dTDP-4-oxo-6-deoxy-D-glucose + H2O (R06513, EC 4.2.1.46). Catalysed by dTDP-glucose 4,6-dehydratase: rfbB (OM418_14290).

Name of this pathway: Acarbose and validamycin biosynthesis - Enterobacter quasiroggenkampii
KEGG pathway equ00525
Class: Metabolism > Biosynthesis of other secondary metabolites
